Glutathione metabolism - Sphingobium xenophagum
KEGG pathway shyd00480
Organism: Sphingobium xenophagum (Prokaryotes > Bacteria > Alphaproteobacteria > Sphingobium)
Projected from a reference pathway through KEGG orthologs, so not all of it need apply to this organism.
Class: Metabolism > Metabolism of other amino acids

Glutathione biosynthesis, glutamate => glutathione (module M00118, complete in this genome):
Step 1: L-Glutamate => gamma-L-Glutamyl-L-cysteine. ATP + L-Glutamate + L-Cysteine <=> ADP + Orthophosphate + gamma-L-Glutamyl-L-cysteine (R00894, EC 6.3.2.2). Catalysed by glutamate---cysteine ligase: CJD35_04880.
Step 2: gamma-L-Glutamyl-L-cysteine => Glutathione. ATP + gamma-L-Glutamyl-L-cysteine + Glycine <=> ADP + Orthophosphate + Glutathione (R00497, EC 6.3.2.3). Catalysed by glutathione synthase: CJD35_07775.

Further reactions:
- 5-Oxoproline => L-Glutamate. ATP + 5-Oxoproline + 2 H2O <=> ADP + Orthophosphate + L-Glutamate (R00251, EC 3.5.2.9). Catalysed by 5-oxoprolinase (ATP-hydrolysing): CJD35_03350.
- NADPH + Glutathione disulfide => NADP+ + Glutathione. 2 Glutathione + NADP+ <=> Glutathione disulfide + NADPH + H+ (R00115, EC 1.8.1.7). Catalysed by glutathione reductase (NADPH): gor (CJD35_12940).
- Glutathione => Glutathione disulfide. Hydrogen peroxide + 2 Glutathione <=> Glutathione disulfide + 2 H2O (R00274, EC 1.11.1.9). Catalysed by glutathione peroxidase: CJD35_00975.
- Glutathione => Cys-Gly + L-Glutamate. Glutathione + H2O <=> Cys-Gly + L-Glutamate (R00494, EC 3.4.19.13). Catalysed by gamma-glutamyltranspeptidase / glutathione hydrolase: ggt (CJD35_04650).
- Cys-Gly => Glycine + L-Cysteine. Cys-Gly + H2O <=> L-Cysteine + Glycine (R00899, EC 3.4.11.1, 3.4.11.2). Catalysed by leucyl aminopeptidase: CJD35_00175, CJD35_09495; aminopeptidase N: CJD35_05880.
- Glutathione + L-Amino acid => (5-L-Glutamyl)-L-amino acid + Cys-Gly. Glutathione + L-Amino acid <=> Cys-Gly + (5-L-Glutamyl)-L-amino acid (R01262, EC 2.3.2.2). Catalysed by gamma-glutamyltranspeptidase / glutathione hydrolase: ggt.
- RX + Glutathione => R-S-Glutathione. RX + Glutathione <=> Halide + R-S-Glutathione (R03522, EC 2.5.1.18). Catalysed by glutathione S-transferase: CJD35_00270, CJD35_00410, CJD35_01065, CJD35_02130, CJD35_03525, CJD35_03645, CJD35_07050, CJD35_09515, CJD35_13230, CJD35_15805, CJD35_17600, CJD35_17605.
- R-S-Glutathione => R-S-Cysteinylglycine + L-Glutamate. R-S-Glutathione + H2O <=> R-S-Cysteinylglycine + L-Glutamate (R03916, EC 2.3.2.2). Catalysed by gamma-glutamyltranspeptidase / glutathione hydrolase: ggt.
- R-S-Cysteinylglycine => S-Substituted L-cysteine + Glycine. R-S-Cysteinylglycine + H2O <=> S-Substituted L-cysteine + Glycine (R04951, EC 3.4.11.1, 3.4.11.2). Catalysed by leucyl aminopeptidase: CJD35_00175, CJD35_09495; aminopeptidase N: CJD35_05880.
- Glutathione => Glutathione disulfide. 2 Glutathione + ROOH <=> Glutathione disulfide + H2O + ROH (R12578, EC 1.11.1.27). Catalysed by glutaredoxin/glutathione-dependent peroxiredoxin: CJD35_13080.
- NADP+ => NADPH. Isocitrate + NADP+ <=> 2-Oxoglutarate + CO2 + NADPH + H+ (R00267, EC 1.1.1.42). Catalysed by isocitrate dehydrogenase: CJD35_01550.
- NADP+ => NADPH. beta-D-Glucose 6-phosphate + NADP+ <=> D-Glucono-1,5-lactone 6-phosphate + NADPH + H+ (R02736, EC 1.1.1.363, 1.1.1.49). Catalysed by glucose-6-phosphate 1-dehydrogenase: zwf (CJD35_00485).
- L-Ornithine => Putrescine. L-Ornithine <=> Putrescine + CO2 (R00670, EC 4.1.1.17). Catalysed by ornithine decarboxylase: CJD35_12845.
- Putrescine => Spermidine. S-Adenosylmethioninamine + Putrescine <=> 5'-Methylthioadenosine + Spermidine (R01920, EC 2.5.1.16). Catalysed by spermidine synthase: CJD35_15250, CJD35_19295.
- Cadaverine => Aminopropylcadaverine. S-Adenosylmethioninamine + Cadaverine <=> 5'-Methylthioadenosine + Aminopropylcadaverine (R08359, EC 2.5.1.16). Catalysed by spermidine synthase: CJD35_15250, CJD35_19295.

Modules complete in this genome:
- Glutathione biosynthesis, glutamate => glutathione (M00118)
